ABA biosynthesis and mediated signaling

Organism: Cannabis sativa
Source: Plant Reactome R-CSC-3899368

Inferred computationally, by protein orthology, from the curated rice pathway; names of forms and residue numbers follow that pathway's proteins.

Parent pathway: Hormone signaling, transport, and metabolism
Sub-pathways:
- Abscisic acid biosynthesis
- Abscisic acid (ABA) mediated signaling

Genes (sub-pathways included) (15): LOC115698597, LOC115702856, LOC115706627, LOC115706646, LOC115719439, LOC133032909, evm.TU.01.488, evm.TU.02.2621, evm.TU.02.421, evm.TU.04.1914, evm.TU.05.1499, evm.TU.06.389, evm.TU.06.390, evm.TU.09.1499, evm.TU.09.1534